A KEGG organism pathway
Organism: Corynebacterium pelargi (Prokaryotes > Bacteria > Actinomycetota > Corynebacterium)
Derived from the reference map by orthology, which does not show that the pathway is active here.

Reaction sequence 1
1. L-Serine => O-Acetyl-L-serine. L-Serine + Acetyl-CoA <=> O-Acetyl-L-serine + CoA (R00586, EC 2.3.1.30). Catalysed by serine O-acetyltransferase: cysE (CPELA_02270).
2. O-Acetyl-L-serine + Hydrogen sulfide => L-Cysteine. O-Acetyl-L-serine + Hydrogen sulfide <=> L-Cysteine + Acetate (R00897, EC 2.5.1.47). Catalysed by cysteine synthase: cysK (CPELA_02275).

Reaction sequence 2 (genes listed for only part of it)
1. Sulfate <=> Adenylyl sulfate. ATP + Sulfate <=> Diphosphate + Adenylyl sulfate (R00529, EC 2.7.7.4). Catalysed by sulfate adenylyltransferase subunit 1: cysNC (CPELA_01210); sulfate adenylyltransferase subunit 2: cysD (CPELA_01205).
2. Adenylyl sulfate => 3'-Phosphoadenylyl sulfate. Reaction R00509. No gene is listed for this step.
3. 3'-Phosphoadenylyl sulfate => Sulfite. Thioredoxin + 3'-Phosphoadenylyl sulfate <=> Thioredoxin disulfide + Sulfite + Adenosine 3',5'-bisphosphate (R02021, EC 1.8.4.8). Catalysed by phosphoadenosine phosphosulfate reductase: cysH (CPELA_01200).
4. Sulfite <=> Hydrogen sulfide. Hydrogen sulfide + 6 Oxidized ferredoxin + 3 H2O <=> Sulfite + 6 Reduced ferredoxin + 6 H+ (R00859, EC 1.8.7.1). Catalysed by sulfite reductase (ferredoxin): sir (CPELA_01190).

Further reactions
- 3'-Phosphoadenylyl sulfate => Adenylyl sulfate. 3'-Phosphoadenylyl sulfate + H2O <=> Adenylyl sulfate + Orthophosphate (R00508, EC 3.1.3.7). Catalysed by 3'(2'), 5'-bisphosphate nucleotidase: cysQ (CPELA_07745); bifunctional oligoribonuclease and PAP phosphatase NrnA: nrnA (CPELA_04500).
- O-Succinyl-L-homoserine + Hydrogen sulfide => Succinate + L-Homocysteine. O-Succinyl-L-homoserine + Hydrogen sulfide <=> L-Homocysteine + Succinate (R01288, EC 2.5.1.48). Catalysed by cystathionine gamma-synthase: metB (CPELA_02665).
- Thiosulfate => Sulfite. Thiosulfate + Cyanide ion <=> Sulfite + Thiocyanate (R01931, EC 2.8.1.1). Catalysed by thiosulfate/3-mercaptopyruvate sulfurtransferase: sseA1 (CPELA_01335), sseA2 (CPELA_08540).
- L-Homoserine => O-Succinyl-L-homoserine. Succinyl-CoA + L-Homoserine <=> CoA + O-Succinyl-L-homoserine (R01777, EC 2.3.1.46). Catalysed by homoserine O-acetyltransferase/O-succinyltransferase: metX (CPELA_08725).
- Alkanesulfonate => Sulfite. Alkanesulfonate + Reduced FMN + Oxygen <=> Aldehyde + FMN + Sulfite + H2O (R07210, EC 1.14.14.5). Catalysed by FMN reductase: ssuE (CPELA_00340), CPELA_05030.
- Methanesulfonic acid => Sulfite. Methanesulfonic acid + Reduced FMN + Oxygen <=> FMN + Sulfite + H2O + Formaldehyde (R10206, EC 1.14.14.34, 1.14.14.5). Catalysed by FMN reductase: ssuE, CPELA_05030.

This pathway is Sulfur metabolism - Corynebacterium pelargi.
KEGG pathway cpeg00920
Class: Metabolism > Energy metabolism

Sulfur is an essential element for life and the metabolism of organic sulfur compounds plays an important role in the global sulfur cycle. Sulfur occurs in various oxidation states ranging from +6 in sulfate to -2 in sulfide (H2S). Sulfate reduction can occur in both an energy consuming assimilatory pathway and an energy producing dissimilatory pathway. The assimilatory pathway, which is found in a wide range of organisms, produces reduced sulfur compounds for the biosynthesis of S-containing amino acids and does not lead to direct excretion of sulfide. In the dissimilatory pathway, which is restricted to obligatory anaerobic bacterial and archaeal lineages, sulfate (or sulfur) is the terminal electron acceptor of the respiratory chain producing large quantities of inorganic sulfide. Both pathways start from the activation of sulfate by reaction with ATP to form adenylyl sulfate (APS). In the assimilatory pathway APS is converted to 3'-phosphoadenylyl sulfate (PAPS) and then reduced to sulfite, and sulfite is further reduced to sulfide by the assimilatory sulfite reductase. In the dissimilatory pathway APS is directly reduced to sulfite, and sulfite is further reduced to sulfide by the dissimilatory sulfite reductase. The capacity for oxidation of sulfur is quite widespread among bacteria and archaea, comprising phototrophs and chemolithoautotrophs. The SOX (sulfur-oxidation) system is a well-known sulfur oxidation pathway and is found in both photosynthetic and non-photosynthetic sulfur-oxidizing bacteria. Green sulfur bacteria and purple sulfur bacteria carry out anoxygenic photosynthesis with reduced sulfur compounds such as sulfide and elemental sulfur, as well as thiosulfate (in some species with the SOX system), as the electron donor for photoautotrophic growth. In some chemolithoautotrophic sulfur oxidizers (such as Thiobacillus denitrificans), it has been suggested that dissimilatory sulfur reduction enzymes operate in the reverse direction, forming a sulfur oxidation pathway from sulfite to APS and then to sulfate.

Modules complete in this genome
- Cysteine biosynthesis, serine => cysteine (M00021)
